# Protein translocation > nucleus > nucleocytoplasmic transport > RAN GTPase cycle > GTPase (Ran)

Organism: Chenopodium quinoa
Source: MapMan bin assignment (MapMan store resource 546)

Genes assigned to this bin (3):
- aur62011068-ra
- aur62024874-ra
- aur62030674-ra

Identifier: 23.5.2.3.1
Parent bin: Protein translocation > nucleus > nucleocytoplasmic transport > RAN GTPase cycle
